# Valine, leucine and isoleucine biosynthesis - Cellulomonas dongxiuzhuiae
KEGG pathway cdon00290
Organism: Cellulomonas dongxiuzhuiae (Prokaryotes > Bacteria > Actinomycetota > Cellulomonas)
The steps and any description are KEGG's general ones. This genome's genes are matched to them by orthology.
Only part of this genome's gene assignments is listed here.
Class: Metabolism > Amino acid metabolism

## Valine/isoleucine biosynthesis, pyruvate => valine / 2-oxobutanoate => isoleucine (module M00019, complete in this genome)
1. Pyruvate => (S)-2-Acetolactate. (S)-2-Acetolactate + CO2 <=> 2 Pyruvate (R00226, EC 2.2.1.6). Catalysed by acetolactate synthase I/II/III large subunit: KKR89_05660; acetolactate synthase I/III small subunit: ilvN (KKR89_05665).
2. (S)-2-Acetolactate <=> 3-Hydroxy-3-methyl-2-oxobutanoic acid (R05071, EC 1.1.1.86). Catalysed by ketol-acid reductoisomerase: ilvC (KKR89_05670).
3. 3-Hydroxy-3-methyl-2-oxobutanoic acid <=> (R)-2,3-Dihydroxy-3-methylbutanoate. (R)-2,3-Dihydroxy-3-methylbutanoate + NADP+ <=> 3-Hydroxy-3-methyl-2-oxobutanoic acid + NADPH + H+ (R04440, EC 1.1.1.86). Catalysed by ketol-acid reductoisomerase: ilvC.
Alternative to steps 2-3: (S)-2-Acetolactate => (R)-2,3-Dihydroxy-3-methylbutanoate. (R)-2,3-Dihydroxy-3-methylbutanoate + NADP+ <=> (S)-2-Acetolactate + NADPH + H+ (R04439, EC 1.1.1.86). Catalysed by ketol-acid reductoisomerase: ilvC.
4. (R)-2,3-Dihydroxy-3-methylbutanoate => 3-Methyl-2-oxobutanoic acid. (R)-2,3-Dihydroxy-3-methylbutanoate <=> 3-Methyl-2-oxobutanoic acid + H2O (R04441, EC 4.2.1.9). Catalysed by dihydroxy-acid dehydratase: ilvD (KKR89_05575), ilvD (KKR89_05585).
5. 3-Methyl-2-oxobutanoic acid => L-Valine. L-Valine + 2-Oxoglutarate <=> 3-Methyl-2-oxobutanoic acid + L-Glutamate (R01214, EC 2.6.1.42). Catalysed by branched-chain amino acid aminotransferase: KKR89_05685, KKR89_08790.
6. New starting compound: 2-Oxobutanoate => (S)-2-Aceto-2-hydroxybutanoate. Pyruvate + 2-Oxobutanoate <=> (S)-2-Aceto-2-hydroxybutanoate + CO2 (R08648, EC 2.2.1.6). Catalysed by acetolactate synthase I/II/III large subunit: KKR89_05660; acetolactate synthase I/III small subunit: ilvN.
7. (S)-2-Aceto-2-hydroxybutanoate <=> (R)-3-Hydroxy-3-methyl-2-oxopentanoate (R05069, EC 1.1.1.86). Catalysed by ketol-acid reductoisomerase: ilvC.
8. (R)-3-Hydroxy-3-methyl-2-oxopentanoate <=> (R)-2,3-Dihydroxy-3-methylpentanoate. (R)-2,3-Dihydroxy-3-methylpentanoate + NADP+ <=> (R)-3-Hydroxy-3-methyl-2-oxopentanoate + NADPH + H+ (R05068, EC 1.1.1.86). Catalysed by ketol-acid reductoisomerase: ilvC.
9. (R)-2,3-Dihydroxy-3-methylpentanoate => (S)-3-Methyl-2-oxopentanoic acid. (R)-2,3-Dihydroxy-3-methylpentanoate <=> (S)-3-Methyl-2-oxopentanoic acid + H2O (R05070, EC 4.2.1.9). Catalysed by dihydroxy-acid dehydratase: ilvD.
10. (S)-3-Methyl-2-oxopentanoic acid => L-Isoleucine. L-Isoleucine + 2-Oxoglutarate <=> (S)-3-Methyl-2-oxopentanoic acid + L-Glutamate (R02199, EC 2.6.1.42). Catalysed by branched-chain amino acid aminotransferase: KKR89_05685, KKR89_08790.

## Leucine biosynthesis, 2-oxoisovalerate => 2-oxoisocaproate (module M00432, complete in this genome)
1. 3-Methyl-2-oxobutanoic acid + Acetyl-CoA => alpha-Isopropylmalate. alpha-Isopropylmalate + CoA <=> Acetyl-CoA + 3-Methyl-2-oxobutanoic acid + H2O (R01213, EC 2.3.3.13). Catalysed by 2-isopropylmalate synthase: cimA (KKR89_05695), leuA (KKR89_11095).
2. alpha-Isopropylmalate <=> (2R,3S)-3-Isopropylmalate. alpha-Isopropylmalate <=> 2-Isopropylmaleate + H2O (R03968, EC 4.2.1.33). Catalysed by 3-isopropylmalate/(R)-2-methylmalate dehydratase large subunit: leuC (KKR89_11615); 3-isopropylmalate/(R)-2-methylmalate dehydratase small subunit: leuD (KKR89_11610). Then: (2R,3S)-3-Isopropylmalate <=> 2-Isopropylmaleate + H2O (R04001, EC 4.2.1.33). Catalysed by 3-isopropylmalate/(R)-2-methylmalate dehydratase large subunit: leuC; 3-isopropylmalate/(R)-2-methylmalate dehydratase small subunit: leuD.
3. (2R,3S)-3-Isopropylmalate => 4-Methyl-2-oxopentanoate. (2R,3S)-3-Isopropylmalate + NAD+ <=> (2S)-2-Isopropyl-3-oxosuccinate + NADH + H+ (R04426, EC 1.1.1.85). Catalysed by 3-isopropylmalate dehydrogenase: KKR89_05680. Then: 4-Methyl-2-oxopentanoate + CO2 <=> (2S)-2-Isopropyl-3-oxosuccinate (R01652). Non-enzymatic.

## Isoleucine biosynthesis, pyruvate => 2-oxobutanoate (module M00535, partly present)
1. Pyruvate => (R)-2-Methylmalate. Reaction R07399.
2. (R)-2-Methylmalate => 2-Methylmaleate. (R)-2-Methylmalate <=> 2-Methylmaleate + H2O (R03896, EC 4.2.1.35). Catalysed by 3-isopropylmalate/(R)-2-methylmalate dehydratase large subunit: leuC; 3-isopropylmalate/(R)-2-methylmalate dehydratase small subunit: leuD.
3. 2-Methylmaleate => D-erythro-3-Methylmalate. 2-Methylmaleate + H2O <=> D-erythro-3-Methylmalate (R03898, EC 4.2.1.35). Catalysed by 3-isopropylmalate/(R)-2-methylmalate dehydratase large subunit: leuC; 3-isopropylmalate/(R)-2-methylmalate dehydratase small subunit: leuD.
4. D-erythro-3-Methylmalate => 2-Oxobutanoate. 2-Oxobutanoate + CO2 + NADH + H+ <=> D-erythro-3-Methylmalate + NAD+ (R00994, EC 1.1.1.85). Catalysed by 3-isopropylmalate dehydrogenase: KKR89_05680.

## Further reactions
L-Threonine => 2-Oxobutanoate. L-Threonine <=> 2-Oxobutanoate + Ammonia (R00996, EC 4.3.1.19). Catalysed by threonine dehydratase: KKR89_04620.
3-Methyl-2-oxobutanoic acid <=> L-Valine. L-Valine + Pyruvate <=> 3-Methyl-2-oxobutanoic acid + L-Alanine (R01215, EC 2.6.1.66). Catalysed by alanine-synthesizing transaminase: KKR89_03465.
L-Leucine <=> 4-Methyl-2-oxopentanoate. L-Leucine + 2-Oxoglutarate <=> 4-Methyl-2-oxopentanoate + L-Glutamate (R01090, EC 2.6.1.42). Catalysed by branched-chain amino acid aminotransferase: KKR89_05685, KKR89_08790.

## Modules complete in this genome
Valine/isoleucine biosynthesis, pyruvate => valine / 2-oxobutanoate => isoleucine (M00019)
Isoleucine biosynthesis, threonine => 2-oxobutanoate => isoleucine (M00570)
Leucine biosynthesis, 2-oxoisovalerate => 2-oxoisocaproate (M00432)
